Translation factors in Cohaesibacter ES.047

Genome GCF_900215505.1 (Alphaproteobacteria); 11 of 21 orthologous groups present.

- TufA, Translation elongation factor EF-Tu, a GTPase (COG0050): CPH65_RS21590 (WP_096175745.1, 396 aa)
- Pth, Peptidyl-tRNA hydrolase (COG0193; EC 3.1.1.29): CPH65_RS08575 (WP_096173110.1, 250 aa)
- PrfA, Protein chain release factor RF1 (COG0216): CPH65_RS13345 (WP_096176401.1, 363 aa)
- Efp, Translation elongation factor P (EF-P)/translation initiation factor 5A (eIF-5A) (COG0231): CPH65_RS05805 (WP_096172560.1, 187 aa)
- Tsf, Translation elongation factor EF-Ts (COG0264): CPH65_RS20000 (WP_096175485.1, 307 aa)
- InfC, Translation initiation factor IF-3 (COG0290): CPH65_RS02530 (WP_096171991.1, 178 aa)
- InfA, Translation initiation factor IF-1 (COG0361): CPH65_RS11140 (WP_090070279.1, 72 aa)
- FusA, Translation elongation factor EF-G, a GTPase (COG0480): CPH65_RS08825 (WP_096173140.1, 685 aa), CPH65_RS21595 (WP_096175746.1, 691 aa)
- InfB, Translation initiation factor IF-2, a GTPase (COG0532): CPH65_RS02785 (WP_096172029.1, 959 aa)
- PrfB, Protein chain release factor PrfB (COG1186): CPH65_RS03145 (WP_096172089.1, 142 aa), CPH65_RS20370 (WP_096175540.1, 377 aa)
- PrfC, Peptide chain release factor RF-3 (COG4108): CPH65_RS06520 (WP_096172728.1, 529 aa)
Not found in this genome: SUI1 (COG0023), SUI2 (COG1093), GCD2 (COG1184), eRF1 (COG1503), GCD7 (COG1601), TIF6 (COG1976), EFB1 (COG2092), SelB (COG3276), TEF1 (COG5256), GCD11 (COG5257)
